A KEGG organism pathway
Organism: Nocardia cyriacigeorgica (Prokaryotes > Bacteria > Actinomycetota > Nocardia)
Genes are placed on KEGG's reference pathway by orthology. The organism may not use every step.

[Reaction sequence 1]
(1) D-Fructose 6-phosphate <=> D-Mannose 6-phosphate. D-Mannose 6-phosphate <=> D-Fructose 6-phosphate (R00772, EC 5.3.1.8). Catalysed by mannose-6-phosphate isomerase: NOCYR_4351.
(2) D-Mannose 6-phosphate <=> D-Mannose 1-phosphate (R01818, EC 5.4.2.8). Catalysed by phosphomannomutase: NOCYR_1025, manB (NOCYR_4349).
(3) D-Mannose 1-phosphate => GDP-mannose. GTP + D-Mannose 1-phosphate <=> Diphosphate + GDP-mannose (R00885, EC 2.7.7.13). Catalysed by mannose-1-phosphate guanylyltransferase: NOCYR_4355.

[Further reactions]
- D-Fructose 6-phosphate => D-Fructose 1,6-bisphosphate. ATP + D-Fructose 6-phosphate <=> ADP + D-Fructose 1,6-bisphosphate (R00756, EC 2.7.1.11). Catalysed by 6-phosphofructokinase 2: NOCYR_2918; ATP-dependent phosphofructokinase / diphosphate-dependent phosphofructokinase: pfkA (NOCYR_3974).
- D-Fructose 1,6-bisphosphate => D-Fructose 6-phosphate. D-Fructose 1,6-bisphosphate + H2O <=> D-Fructose 6-phosphate + Orthophosphate (R00762, EC 3.1.3.11). Catalysed by fructose-1,6-bisphosphatase I / sedoheptulose-1,7-bisphosphatase: cbbF (NOCYR_3240); fructose-1,6-bisphosphatase II: glpX (NOCYR_4563).
- D-Fructose 6-phosphate <=> D-Fructose 1,6-bisphosphate. Diphosphate + D-Fructose 6-phosphate <=> Orthophosphate + D-Fructose 1,6-bisphosphate (R00764, EC 2.7.1.90). Catalysed by ATP-dependent phosphofructokinase / diphosphate-dependent phosphofructokinase: pfkA.
- D-Fructose 1,6-bisphosphate <=> D-Glyceraldehyde 3-phosphate. D-Fructose 1,6-bisphosphate <=> Glycerone phosphate + D-Glyceraldehyde 3-phosphate (R01068, EC 4.1.2.13). Catalysed by fructose-bisphosphate aldolase, class II: fbaA (NOCYR_5230).
- D-Glyceraldehyde 3-phosphate <=> Glycerone phosphate (R01015, EC 5.3.1.1). Catalysed by triosephosphate isomerase (TIM): tpiA (NOCYR_3475).
- D-Fructose 1-phosphate <=> Glycerone phosphate + D-Glyceraldehyde (R02568, EC 4.1.2.13). Catalysed by fructose-bisphosphate aldolase, class II: fbaA.
- D-Fructose 1-phosphate => D-Fructose 1,6-bisphosphate. ATP + D-Fructose 1-phosphate <=> ADP + D-Fructose 1,6-bisphosphate (R13203, EC 2.7.1.56). Catalysed by 1-phosphofructokinase: fruK (NOCYR_2208).
- D-Fructose => D-Fructose 1-phosphate. Protein N(pi)-phospho-L-histidine + D-Fructose <=> Protein histidine + D-Fructose 1-phosphate (R03232, EC 2.7.1.202). Catalysed by fructose PTS system EIIBC or EIIC component: fruA (NOCYR_2207).
- D-Allose 6-phosphate <=> D-Allulose 6-phosphate (R09030, EC 5.3.1.6). Catalysed by ribose 5-phosphate isomerase B: rpiB (NOCYR_1338).

The pathway described above: Fructose and mannose metabolism - Nocardia cyriacigeorgica
KEGG pathway ncy00051
Class: Metabolism > Carbohydrate metabolism

[Modules complete in this genome]
- GDP-Man biosynthesis, Fru-6P => GDP-Man (M01000)
